A KEGG organism pathway
Organism: Abyssibius alkaniclasticus (Prokaryotes > Bacteria > Alphaproteobacteria > Abyssibius)
Derived from the reference map by orthology, which does not show that the pathway is active here.

Reaction sequence 1
1) Acetyl-CoA + Oxaloacetate <=> Citrate. Citrate + CoA <=> Acetyl-CoA + H2O + Oxaloacetate (R00351, EC 2.3.3.1). Catalysed by citrate synthase: LGT41_0012995.
2) Citrate <=> Isocitrate. Citrate <=> cis-Aconitate + H2O (R01325, EC 4.2.1.3). Catalysed by aconitate hydratase: acnA (LGT41_0009675). Then: Isocitrate <=> cis-Aconitate + H2O (R01900, EC 4.2.1.3). Catalysed by aconitate hydratase: acnA. Alternatively: Citrate <=> Isocitrate (R01324, EC 4.2.1.3). Catalysed by aconitate hydratase: acnA.
3) Isocitrate => 2-Oxoglutarate. Isocitrate + NADP+ <=> Oxalosuccinate + NADPH + H+ (R01899, EC 1.1.1.42). Catalysed by isocitrate dehydrogenase: LGT41_0010970, LGT41_0011985. Then: Oxalosuccinate <=> 2-Oxoglutarate + CO2 (R00268, EC 1.1.1.42). Catalysed by isocitrate dehydrogenase: LGT41_0010970, LGT41_0011985. Alternatively: Isocitrate + NADP+ <=> 2-Oxoglutarate + CO2 + NADPH + H+ (R00267, EC 1.1.1.42). Catalysed by isocitrate dehydrogenase: LGT41_0010970, LGT41_0011985.
4) 2-Oxoglutarate + Enzyme N6-(lipoyl)lysine => [Dihydrolipoyllysine-residue succinyltransferase] S-succinyldihydrolipoyllysine. 2-Oxoglutarate + Thiamin diphosphate <=> 3-Carboxy-1-hydroxypropyl-ThPP + CO2 (R00621, EC 1.2.4.2). Catalysed by 2-oxoglutarate dehydrogenase E1 component: LGT41_0002560. Then: 3-Carboxy-1-hydroxypropyl-ThPP + Enzyme N6-(lipoyl)lysine <=> [Dihydrolipoyllysine-residue succinyltransferase] S-succinyldihydrolipoyllysine + Thiamin diphosphate (R03316, EC 1.2.4.2). Catalysed by 2-oxoglutarate dehydrogenase E1 component: LGT41_0002560. Alternatively: 2-Oxoglutarate + Enzyme N6-(lipoyl)lysine <=> [Dihydrolipoyllysine-residue succinyltransferase] S-succinyldihydrolipoyllysine + CO2 (R01700, EC 1.2.4.2). Catalysed by 2-oxoglutarate dehydrogenase E1 component: LGT41_0002560.
5) [Dihydrolipoyllysine-residue succinyltransferase] S-succinyldihydrolipoyllysine <=> Succinyl-CoA + Enzyme N6-(dihydrolipoyl)lysine. Succinyl-CoA + Enzyme N6-(dihydrolipoyl)lysine <=> CoA + [Dihydrolipoyllysine-residue succinyltransferase] S-succinyldihydrolipoyllysine (R02570, EC 2.3.1.61). Catalysed by 2-oxoglutarate dehydrogenase E2 component (dihydrolipoamide succinyltransferase): odhB (LGT41_0002565).
6) Enzyme N6-(dihydrolipoyl)lysine <=> Enzyme N6-(lipoyl)lysine. Enzyme N6-(dihydrolipoyl)lysine + NAD+ <=> Enzyme N6-(lipoyl)lysine + NADH + H+ (R07618, EC 1.8.1.4). Catalysed by dihydrolipoyl dehydrogenase: lpdA (LGT41_0002570), lpdA (LGT41_0012750).
7) Succinyl-CoA <=> Succinate. ATP + Succinate + CoA <=> ADP + Orthophosphate + Succinyl-CoA (R00405, EC 6.2.1.5). Catalysed by succinyl-CoA synthetase alpha subunit: sucD (LGT41_0002555); succinyl-CoA synthetase beta subunit: sucC (LGT41_0002545).
8) Succinate <=> Fumarate. Quinone + Succinate <=> Hydroquinone + Fumarate (R02164, EC 1.3.5.1). Catalysed by succinate dehydrogenase flavoprotein subunit: sdhA (LGT41_0002040); succinate dehydrogenase iron-sulfur subunit: LGT41_0002025; succinate dehydrogenase cytochrome b subunit: sdhC (LGT41_0002050); succinate dehydrogenase membrane anchor subunit: sdhD (LGT41_0002045).
9) Fumarate <=> (S)-Malate. (S)-Malate <=> Fumarate + H2O (R01082, EC 4.2.1.2). Catalysed by fumarate hydratase, class II: fumC (LGT41_0004900).
10) (S)-Malate <=> Oxaloacetate. (S)-Malate + NAD+ <=> Oxaloacetate + NADH + H+ (R00342, EC 1.1.1.37). Catalysed by malate dehydrogenase: mdh (LGT41_0002085).

Reaction sequence 2
1) Pyruvate + Thiamin diphosphate => 2-(alpha-Hydroxyethyl)thiamine diphosphate. Pyruvate + Thiamin diphosphate <=> 2-(alpha-Hydroxyethyl)thiamine diphosphate + CO2 (R00014, EC 1.2.4.1). Catalysed by pyruvate dehydrogenase E1 component subunit alpha: pdhA (LGT41_0014065); pyruvate dehydrogenase E1 component subunit beta: LGT41_0014070.
2) 2-(alpha-Hydroxyethyl)thiamine diphosphate + Enzyme N6-(lipoyl)lysine <=> [Dihydrolipoyllysine-residue acetyltransferase] S-acetyldihydrolipoyllysine + Thiamin diphosphate (R03270, EC 1.2.4.1). Catalysed by pyruvate dehydrogenase E1 component subunit alpha: pdhA; pyruvate dehydrogenase E1 component subunit beta: LGT41_0014070.
3) [Dihydrolipoyllysine-residue acetyltransferase] S-acetyldihydrolipoyllysine <=> Acetyl-CoA + Enzyme N6-(dihydrolipoyl)lysine. Acetyl-CoA + Enzyme N6-(dihydrolipoyl)lysine <=> CoA + [Dihydrolipoyllysine-residue acetyltransferase] S-acetyldihydrolipoyllysine (R02569, EC 2.3.1.12). Catalysed by pyruvate dehydrogenase E2 component (dihydrolipoyllysine-residue acetyltransferase): LGT41_0014075.
Alternative to steps 1-3: Pyruvate => Acetyl-CoA. Pyruvate + CoA + NAD+ <=> Acetyl-CoA + CO2 + NADH + H+ (R00209, EC 1.2.1.104). Catalysed by pyruvate dehydrogenase E1 component subunit alpha: pdhA; pyruvate dehydrogenase E1 component subunit beta: LGT41_0014070; dihydrolipoyl dehydrogenase: lpdA; pyruvate dehydrogenase E2 component (dihydrolipoyllysine-residue acetyltransferase): LGT41_0014075.
4) Enzyme N6-(dihydrolipoyl)lysine <=> Enzyme N6-(lipoyl)lysine. Reaction R07618 (lpdA), as in step 6 of reaction sequence 1.

Further reactions
Oxaloacetate => Phosphoenolpyruvate. ATP + Oxaloacetate <=> ADP + Phosphoenolpyruvate + CO2 (R00341, EC 4.1.1.49). Catalysed by phosphoenolpyruvate carboxykinase (ATP): LGT41_0000485.
Pyruvate => Oxaloacetate. ATP + Pyruvate + HCO3- <=> ADP + Orthophosphate + Oxaloacetate (R00344, EC 6.4.1.1). Catalysed by pyruvate carboxylase: LGT41_0011350.

Compounds on the reference map, across all species
Pyruvate; Acetyl-CoA; 2-Oxoglutarate; Oxaloacetate; Succinate; Thiamin diphosphate; Phosphoenolpyruvate; Succinyl-CoA; Fumarate; (S)-Malate; Citrate; Isocitrate; cis-Aconitate; 2-(alpha-Hydroxyethyl)thiamine diphosphate; Oxalosuccinate; 3-Carboxy-1-hydroxypropyl-ThPP; Enzyme N6-(lipoyl)lysine; Enzyme N6-(dihydrolipoyl)lysine; [Dihydrolipoyllysine-residue succinyltransferase] S-succinyldihydrolipoyllysine; [Dihydrolipoyllysine-residue acetyltransferase] S-acetyldihydrolipoyllysine

Name of this pathway: Citrate cycle (TCA cycle) - Abyssibius alkaniclasticus
KEGG pathway aalk00020
Class: Metabolism > Carbohydrate metabolism

The citrate cycle (TCA cycle, Krebs cycle) is an important aerobic pathway for the final steps of the oxidation of carbohydrates and fatty acids. The cycle starts with acetyl-CoA, the activated form of acetate, derived from glycolysis and pyruvate oxidation for carbohydrates and from beta oxidation of fatty acids. The two-carbon acetyl group in acetyl-CoA is transferred to the four-carbon compound of oxaloacetate to form the six-carbon compound of citrate. In a series of reactions two carbons in citrate are oxidized to CO2 and the reaction pathway supplies NADH for use in the oxidative phosphorylation and other metabolic processes. The pathway also supplies important precursor metabolites including 2-oxoglutarate. At the end of the cycle the remaining four-carbon part is transformed back to oxaloacetate. According to the genome sequence data, many organisms seem to lack genes for the full cycle, but contain genes for specific segments.

Modules complete in this genome
Citrate cycle, first carbon oxidation, oxaloacetate => 2-oxoglutarate (M00010)
Citrate cycle, second carbon oxidation, 2-oxoglutarate => oxaloacetate (M00011)
Gluconeogenesis, oxaloacetate => fructose-6P (M00003)
Citrate cycle (TCA cycle, Krebs cycle) (M00009)
Pyruvate oxidation, pyruvate => acetyl-CoA (M00307)

Related pathways
Glycolysis / Gluconeogenesis; Ascorbate and aldarate metabolism; Fatty acid biosynthesis; Fatty acid degradation; Oxidative phosphorylation; Arginine biosynthesis; Alanine, aspartate and glutamate metabolism; Valine, leucine and isoleucine degradation; Tyrosine metabolism; D-Amino acid metabolism; Glyoxylate and dicarboxylate metabolism
